Pathway: O-Antigen nucleotide sugar biosynthesis - Pectobacterium colocasium
KEGG pathway pcoa00541
Organism: Pectobacterium colocasium (Prokaryotes > Bacteria > Enterobacteria > Pectobacterium)
Genes are placed on KEGG's reference pathway by orthology. The organism may not use every step.
Only part of this genome's gene assignments is listed here.
Class: Metabolism > Glycan biosynthesis and metabolism

CMP-KDO biosynthesis, ribulose-5P => CMP-KDO (module M00063, partly present):
1) D-Ribulose 5-phosphate <=> D-Arabinose 5-phosphate. D-Arabinose 5-phosphate <=> D-Ribulose 5-phosphate (R01530, EC 5.3.1.13). Catalysed by arabinose-5-phosphate isomerase: kdsD (PJ912_14675).
2) D-Arabinose 5-phosphate => 3-Deoxy-D-manno-octulosonate 8-phosphate. Reaction R03254.
3) 3-Deoxy-D-manno-octulosonate 8-phosphate => 3-Deoxy-D-manno-octulosonate. Reaction R03350.
4) 3-Deoxy-D-manno-octulosonate => CMP-3-deoxy-D-manno-octulosonate. CTP + 3-Deoxy-D-manno-octulosonate <=> Diphosphate + CMP-3-deoxy-D-manno-octulosonate (R03351, EC 2.7.7.38). Catalysed by 3-deoxy-manno-octulosonate cytidylyltransferase (CMP-KDO synthetase): kdsB (PJ912_24140).

Further reactions:
D-Glucose 1-phosphate => dTDP-glucose. dTTP + D-Glucose 1-phosphate <=> Diphosphate + dTDP-glucose (R02328, EC 2.7.7.24). Catalysed by glucose-1-phosphate thymidylyltransferase: rfbA (PJ912_21410).
CDP-4-dehydro-6-deoxy-D-glucose => CDP-4-dehydro-3,6-dideoxy-D-glucose. CDP-4-dehydro-3,6-dideoxy-D-glucose + NAD+ + H2O <=> CDP-4-dehydro-6-deoxy-D-glucose + NADH + H+ (R03391, EC 1.17.1.1). Catalysed by CDP-4-dehydro-6-deoxyglucose reductase, E3: PJ912_21325.
CDP-4-dehydro-6-deoxy-D-glucose => CDP-4-dehydro-3,6-dideoxy-D-glucose. CDP-4-dehydro-3,6-dideoxy-D-glucose + NADP+ + H2O <=> CDP-4-dehydro-6-deoxy-D-glucose + NADPH + H+ (R03392, EC 1.17.1.1). Catalysed by CDP-4-dehydro-6-deoxyglucose reductase, E3: PJ912_21325.
dTDP-4-dehydro-beta-L-rhamnose => dTDP-L-rhamnose. dTDP-L-rhamnose + NADP+ <=> dTDP-4-dehydro-beta-L-rhamnose + NADPH + H+ (R02777, EC 1.1.1.133). Catalysed by dTDP-4-dehydrorhamnose reductase: rfbD (PJ912_21400).
UDP-N-acetyl-alpha-D-glucosamine <=> UDP-N-acetyl-D-mannosamine (R00420, EC 5.1.3.14). Catalysed by UDP-N-acetylglucosamine 2-epimerase (non-hydrolysing): wecB (PJ912_11220).
D-Glucose 1-phosphate <=> UDP-glucose. UTP + D-Glucose 1-phosphate <=> Diphosphate + UDP-glucose (R00289, EC 2.7.7.9). Catalysed by UTP--glucose-1-phosphate uridylyltransferase: galU (PJ912_25285).
